Organism: Paenochrobactrum gallinarii. Proteins placed by automatic annotation (unreviewed entries).

Sub-pathway: (S)-malate from isocitrate
Step 2 of 2: malate synthase (EC 2.3.3.9). Genes: glcB (FHS77_001785, A0A841M6N9)
  glyoxylate + acetyl-CoA + H2O = (S)-malate + CoA + H(+) [RHEA:18181]

Pathway: glyoxylate cycle (carbohydrate metabolism) in Paenochrobactrum gallinarii.
